Progonadoliberin-1 (Gnrh1, UniProt P13562)

Organism: Mus musculus

Regulation
Progonadoliberin-1 activates (+) Gonadotropin-releasing hormone receptor

Function
Stimulates the secretion of gonadotropins; it stimulates the secretion of both luteinizing and follicle-stimulating hormones.